Organism: Capsicum annuum

Inferred computationally, by protein orthology, from the curated rice pathway; names of forms and residue numbers follow that pathway's proteins.

Steps (the source gives no order):

1. eriodictyol+O2+alpha-ketoglutarate->dihydroquercetin+CO2+succinate
eriodictyol + O2 + 2OG → dihydroquercetin + CO2 + SUCCA
Takes place in: cytosol
Catalyst: LOC107859880, flavanone 3-dioxygenase activity (EC 1.14.11.9)
Where:
  2OG = 2-oxoglutarate(2-)
  dihydroquercetin = (+)-taxifolin
  SUCCA = succinate(2-)

2. dihydrokaempferol + NADPH + H+ + O2 -> dihydroquercetin + NADP+ + H2O
dihydrokaempferol + NADPH + H+ + O2 → dihydroquercetin + NADP+ + H2O
Takes place in: cytosol
Catalyst: T459_10360, flavonoid 3'-monooxygenase activity (EC 1.14.14.82)

Genes (2): LOC107859880, T459_10360

Name of the pathway: Leucodelphinidin biosynthesis
Plant Reactome R-CAN-1119322; GO: obsolete leucoanthocyanidin biosynthetic process (GO:0051557)

Parent pathway: Secondary metabolism